External stimuli response > pathogen > pattern-triggered immunity (PTI) network > fungal elicitor response
Chenopodium quinoa, MapMan bin assignment (MapMan store resource 546)

Identifier: 26.9.1.2
Parent bin: External stimuli response > pathogen > pattern-triggered immunity (PTI) network
Child terms with annotated genes: External stimuli response > pathogen > pattern-triggered immunity (PTI) network > fungal elicitor response > CERK1-LYK5 chitin receptor complex (5); External stimuli response > pathogen > pattern-triggered immunity (PTI) network > fungal elicitor response > chitin receptor protein kinase (CEBiP) (1); External stimuli response > pathogen > pattern-triggered immunity (PTI) network > fungal elicitor response > protein kinase (PBL27/RLCK185) (6)

External stimuli response > pathogen > pattern-triggered immunity (PTI) network > fungal elicitor response > CERK1-LYK5 chitin receptor complex (5):
aur62006327-ra, aur62008845-ra, aur62009116-ra, aur62025400-ra, aur62026365-ra

External stimuli response > pathogen > pattern-triggered immunity (PTI) network > fungal elicitor response > chitin receptor protein kinase (CEBiP) (1):
aur62027139-ra

External stimuli response > pathogen > pattern-triggered immunity (PTI) network > fungal elicitor response > protein kinase (PBL27/RLCK185) (6):
aur62036000-ra, aur62043966-ra, aur62028878-ra, aur62042661-ra, aur62041620-ra, aur62005677-ra
